1,6-anhydro-N-acetylmuramate degradation in Psychromonas ingrahamii 37

Class: Amino-sugar metabolism. Proteins placed by automatic annotation (unreviewed entries).

Member: anhydro-N-acetylmuramic acid kinase (EC 2.7.1.170). Genes: anmK (Ping_0206, A1SRF8)
  1,6-anhydro-N-acetyl-beta-muramate + ATP + H2O = N-acetyl-D-muramate 6-phosphate + ADP + H(+) [RHEA:24952]
